# DNA damage response > DNA damage sensing and signalling > ATR pathway > ATR-ATRIP transducer kinase complex > kinase component ATR

Organism: Marchantia polymorpha
Source: MapMan bin assignment (MapMan store resource 538)

Genes assigned to this bin (1):
- mapoly0026s0077

Identifier: 14.1.2.3.1
Parent bin: DNA damage response > DNA damage sensing and signalling > ATR pathway > ATR-ATRIP transducer kinase complex
